Organism: Marchantia polymorpha
Source: MapMan bin assignment (PLAZA 5.0)

Genes assigned to this bin (1):
- Mapoly0022s0125

MapMan bin: Vesicle trafficking > Golgi-ER retrograde trafficking > Coat protein I (COPI) coatomer machinery > coat protein complex > subunit beta2
Identifier: 22.2.1.1.2
Parent bin: Vesicle trafficking > Golgi-ER retrograde trafficking > Coat protein I (COPI) coatomer machinery > coat protein complex
